A KEGG organism pathway
Organism: Hipposideros armiger (great roundleaf bat) (Eukaryotes > Animals > Mammals > Chiroptera)
Genes are placed on KEGG's reference pathway by orthology. The organism may not use every step.

Interactions and regulation (reference wiring, genes placed by orthology)
  Key: -> activation, -| inhibition, => induced expression, =| repressed expression, --- binding, -+- dissociation, ..> indirect effect, -/- lost interaction, ... state change.
  CRH -> CRHR1/CRHR2
  CRHR1/CRHR2 -> 109380071 [GNAS]/109380072 [GNAS]
  109380071 [GNAS]/109380072 [GNAS] -> ADCY1 group (ADCY1, ADCY2, ADCY3, ADCY4, ADCY5, ADCY6, ADCY7, ADCY8, ADCY9)
  ADCY1 group -> 3',5'-Cyclic AMP
  3',5'-Cyclic AMP -> PRKACB/PRKACA
  PRKACB/PRKACA -> CACNA1C group (CACNA1C, CACNA1D, CACNA1F, CACNA1S)
  PRKACB/PRKACA -> RAP1A/RAP1B; CREB1 group (CREB1, ATF2, ATF4, CREB3L4, CREB3L2, CREB3L3, CREB3L1, CREB3, CREB5, ATF6B) (phosphorylation)
  RAP1A/RAP1B -> BRAF
  BRAF -> MAP2K1/MAP2K2 (phosphorylation)
  MAP2K1/MAP2K2 -> MAPK3/MAPK1 (phosphorylation)
  MAPK3/MAPK1 -> NR4A1 (phosphorylation)
  NR4A1 => POMC
  CREB1 group => POMC
  the complex of MEN1 + ASH2L group (ASH2L, RBBP5, WDR5, WDR5B, KMT2A, KMT2D) => CDKN2C; CDKN2B; 109374675 [CDKN2A]; CDKN1B
  109374675 [CDKN2A] -| the complex of CCND1 + CDK4/CDK6
  the complex of CCND1 + CDK4/CDK6 phosphorylates RB1
  RB1 -/- E2F1/E2F2/E2F3
  CDKN2B -| the complex of CCND1 + CDK4/CDK6
  CDKN2C -| the complex of CCND1 + CDK4/CDK6
  CDKN1B -| the complex of CDK2 + CCNE2/CCNE1
  the complex of CDK2 + CCNE2/CCNE1 phosphorylates RB1
  RASD1 -/- GNAI3/GNAI2/GNAI1
  GNAI3/GNAI2/GNAI1 -| ADCY1 group
  Calcium cation -> CAMK2G group (CAMK2G, CAMK2B, CAMK2A, CAMK2D)
  CAMK2G group -> RAP1A/RAP1B
  2,3,7,8-Tetrachlorodibenzodioxin --- the complex of AHR + AIP/AIPL1
  the complex of AHR + ARNT => CDKN1B
  CDKN1A -| the complex of CDK2 + CCNE2/CCNE1
  USP8 -> EGFR
  EGFR -> MAPK3/MAPK1 (indirect effect)
  POMC -> the complex of MRAP + MC2R
  AGT -> AGTR1
  AGTR1 -> GNA11/109385746 [GNAQ]
  GNA11/109385746 [GNAQ] -> PLCB4 group (PLCB4, PLCB1, PLCB2, PLCB3)
  PLCB4 group -> D-myo-Inositol 1,4,5-trisphosphate
  D-myo-Inositol 1,4,5-trisphosphate -> ITPR1/ITPR3/109372316 [ITPR2]
  MC2R -> 109380071 [GNAS]/109380072 [GNAS]
  PRKACB/PRKACA -| KCNK2
  PRKACB/PRKACA -> NR5A1; NR4A1; SP1; PBX1; CREB1 group
  NR5A1 => 109390820 [CYP11B1]; CYP17A1; STAR; NCEH1
  CREB1 group => STAR; 109390820 [CYP11B1]; CYP17A1; NCEH1
  PBX1 => 109390820 [CYP11B1]; CYP17A1; STAR; NCEH1
  SP1 => 109390820 [CYP11B1]; CYP17A1; STAR; NCEH1
  NR4A1 => 109390820 [CYP11B1]; CYP17A1; STAR; NCEH1
  Calcium cation -| KCNK2
  WNT2 group (WNT2, WNT2B, WNT3A, WNT3, WNT4, WNT5B, WNT5A, WNT6, WNT7B, WNT7A, WNT8B, WNT8A, WNT9B, WNT9A, WNT10A, WNT10B, WNT11, WNT16, WNT1) -> FZD7 group (FZD7, FZD1, FZD2, FZD3, FZD4, FZD5, FZD6, FZD9, FZD10)
  FZD7 group -> DVL3/DVL1/DVL2
  DVL3/DVL1/DVL2 -| GSK3B
  GSK3B -| the complex of APC2/APC + AXIN1/AXIN2 + CTNNB1 (phosphorylation)
  the complex of APC2/APC + AXIN1/AXIN2 + CTNNB1 -> TCF7 group (TCF7, TCF7L1, TCF7L2, LEF1)

Genes
  HSD3B2 (109389868): 3 beta-hydroxysteroid dehydrogenase/Delta 5-->4-isomerase type 2 [K00070; EC 1.1.1.145, 5.3.3.1]
  WNT2 (109389334): protein Wnt-2 [K00182]
  WNT2B (109391554): protein Wnt-2b isoform X1 [K00182]
  WNT3A (109377253): protein Wnt-3a [K00312]
  WNT3 (109380253): proto-oncogene Wnt-3 isoform X1 [K00312]
  WNT4 (109396735): protein Wnt-4 [K00408]
  WNT5B (109388973): protein Wnt-5b [K00444]
  WNT5A (109389090): protein Wnt-5a isoform X1 [K00444]
  WNT6 (109380535): protein Wnt-6 isoform X1 [K00445]
  109390820: cytochrome P450 11B1, mitochondrial-like [K00497; EC 1.14.15.4]
  CYP11A1 (109396248): cholesterol side-chain cleavage enzyme, mitochondrial isoform X1 [K00498; EC 1.14.15.6]
  CYP17A1 (109379659): steroid 17-alpha-hydroxylase/17,20 lyase [K00512; EC 1.14.14.19, 1.14.14.32]
  CYP21A2 (109373090): steroid 21-hydroxylase [K00513; EC 1.14.14.16]
  WNT7B (109387605): protein Wnt-7b isoform X1 [K00572]
  WNT7A (109390460): protein Wnt-7a isoform X1 [K00572]
  WNT8B (109379609): protein Wnt-8b [K00714]
  WNT8A (109392505): protein Wnt-8a isoform X1 [K00714]
  WNT9B (109380276): protein Wnt-9b [K01064]
  WNT9A (109392784): protein Wnt-9a isoform X1 [K01064]
  WNT10A (109380555): protein Wnt-10a [K01357]
  WNT10B (109393213): protein Wnt-10b [K01357]
  WNT11 (109386296): protein Wnt-11 [K01384]
  WNT16 (109371280): protein Wnt-16 [K01558]
  FH (109385365): fumarate hydratase, mitochondrial [K01679; EC 4.2.1.2]
  APC2 (109390647): adenomatous polyposis coli protein 2 isoform X1 [K02085]
  APC (109391522): adenomatous polyposis coli protein [K02085]
  CDK4 (109390747): cyclin-dependent kinase 4 isoform X1 [K02089; EC 2.7.11.22]
  CDK6 (109373596): cyclin-dependent kinase 6 isoform X1 [K02091; EC 2.7.11.22]
  CTNNB1 (109377341): catenin beta-1 [K02105]
  AXIN1 (109385980): axin-1 isoform X1 [K02157]
  CDK2 (109396882): cyclin-dependent kinase 2 isoform X1 [K02206; EC 2.7.11.22]
  FZD2 (109394953): frizzled-2 [K02235]
  FZD3 (109379491): frizzled-3 isoform X1 [K02329]
  DVL3 (109371312): segment polarity protein dishevelled homolog DVL-3 isoform X1 [K02353]
  DVL1 (109391189): segment polarity protein dishevelled homolog DVL-1 isoform X1 [K02353]
  DVL2 (109394615): segment polarity protein dishevelled homolog DVL-2 isoform X1 [K02353]
  FZD4 (109383276): frizzled-4 [K02354]
  FZD5 (109388314): frizzled-5 [K02375]
  FZD6 (109376300): frizzled-6 [K02376]
  FZD7 (109379180): frizzled-7 [K02432]
  FZD1 (109395312): frizzled-1 [K02432]
  TCF7 (109382635): transcription factor 7 isoform X1 [K02620]
  FZD9 (109384984): frizzled-9 [K02842]
  FZD10 (109396791): frizzled-10 [K02842]
  GSK3B (109388396): glycogen synthase kinase-3 beta isoform X1 [K03083; EC 2.7.11.26]
  WNT1 (109393219): proto-oncogene Wnt-1 [K03209]
  AGTR1 (109375864): type-1 angiotensin II receptor [K04166]
  MC2R (109378038): adrenocorticotropic hormone receptor [K04200]
  PRKACB (109385440): cAMP-dependent protein kinase catalytic subunit beta isoform X1 [K04345; EC 2.7.11.11]
  PRKACA (109394225): cAMP-dependent protein kinase catalytic subunit alpha isoform X1 [K04345; EC 2.7.11.11]
  RAP1A (109373546): ras-related protein Rap-1A isoform X1 [K04353]
  EGFR (109388365): epidermal growth factor receptor isoform X1 [K04361; EC 2.7.10.1]
  BRAF (109395605): serine/threonine-protein kinase B-raf isoform X1 [K04365; EC 2.7.11.1]
  MAP2K1 (109385252): dual specificity mitogen-activated protein kinase kinase 1 isoform X1 [K04368; EC 2.7.12.2]
  MAP2K2 (109388626): dual specificity mitogen-activated protein kinase kinase 2 [K04369; EC 2.7.12.2]
  MAPK3 (109385803): mitogen-activated protein kinase 3 isoform X1 [K04371; EC 2.7.11.24]
  MAPK1 (109394900): mitogen-activated protein kinase 1 [K04371; EC 2.7.11.24]
  ATF4 (109392248): cyclic AMP-dependent transcription factor ATF-4 [K04374]
  AXIN2 (109380327): axin-2 isoform X1 [K04385]
  ATF2 (109388738): cyclic AMP-dependent transcription factor ATF-2 isoform X1 [K04450]
  NR4A1 (109371418): nuclear receptor subfamily 4 group A member 1 [K04465]
  TCF7L1 (109371340): transcription factor 7-like 1 isoform X1 [K04490]
  TCF7L2 (109384898): transcription factor 7-like 2 isoform X1 [K04491]
  LEF1 (109379461): lymphoid enhancer-binding factor 1 isoform X1 [K04492]
  CCND1 (109389297): G1/S-specific cyclin-D1 isoform X1 [K04503]
  CAMK2G (109372542): calcium/calmodulin-dependent protein kinase type II subunit gamma isoform X1 [K04515; EC 2.7.11.17]
  CAMK2B (109373019): calcium/calmodulin-dependent protein kinase type II subunit beta isoform X1 [K04515; EC 2.7.11.17]
  CAMK2A (109375001): calcium/calmodulin-dependent protein kinase type II subunit alpha isoform X1 [K04515; EC 2.7.11.17]
  CAMK2D (109390284): calcium/calmodulin-dependent protein kinase type II subunit delta isoform X1 [K04515; EC 2.7.11.17]
  CRHR1 (109380260): corticotropin-releasing factor receptor 1 [K04578]
  CRHR2 (109381352): corticotropin-releasing factor receptor 2 isoform X1 [K04579]
  GNAI3 (109375288): guanine nucleotide-binding protein G(k) subunit alpha [K04630]
  GNAI2 (109377665): guanine nucleotide-binding protein G(i) subunit alpha-2 [K04630]
  GNAI1 (109392892): guanine nucleotide-binding protein G(i) subunit alpha-1 [K04630]
  109380071: guanine nucleotide-binding protein G(s) subunit alpha isoforms XLas isoform X1 [K04632]
  109380072: neuroendocrine secretory protein 55 [K04632]
  109385746: guanine nucleotide-binding protein G(q) subunit alpha-like [K04634]
  GNA11 (109388624): guanine nucleotide-binding protein subunit alpha-11 [K04635]
  SP1 (109391846): transcription factor Sp1 [K04684]
  CDKN2B (109374676): cyclin-dependent kinase 4 inhibitor B [K04685]
  CACNA1C (109388950): voltage-dependent L-type calcium channel subunit alpha-1C isoform X1 [K04850]
  CACNA1D (109395944): voltage-dependent L-type calcium channel subunit alpha-1D isoform X1 [K04851]
  CACNA1F (109374806): voltage-dependent L-type calcium channel subunit alpha-1F isoform X1 [K04853]
  CACNA1G (109380706): voltage-dependent T-type calcium channel subunit alpha-1G isoform X1 [K04854]
  CACNA1H (109385981): voltage-dependent T-type calcium channel subunit alpha-1H isoform X1 [K04855]
  CACNA1I (109392231): voltage-dependent T-type calcium channel subunit alpha-1I [K04856]
  CACNA1S (109380439): voltage-dependent L-type calcium channel subunit alpha-1S [K04857]
  109374576: potassium voltage-gated channel Shaker-related subfamily A member 4 [K04877]
  KCNA4 (109387023): potassium voltage-gated channel Shaker-related subfamily A member 4 [K04877]
  KCNK2 (109379086): potassium channel subfamily K member 2 isoform X1 [K04913]
  KCNK3 (109391335): potassium channel subfamily K member 3 [K04914]
  ITPR1 (109395800): inositol 1,4,5-trisphosphate receptor type 1 [K04958]
  109372316: inositol 1,4,5-triphosphate receptor type 2 [K04959]
  ITPR3 (109392407): inositol 1,4,5-trisphosphate receptor type 3 [K04960]
  POMC (109392186): pro-opiomelanocortin [K05228]
  CRH (109376631): corticoliberin [K05256]
  PLCB4 (109378976): 1-phosphatidylinositol 4,5-bisphosphate phosphodiesterase beta-4 [K05858; EC 3.1.4.11]
  PLCB1 (109378977): 1-phosphatidylinositol 4,5-bisphosphate phosphodiesterase beta-1 [K05858; EC 3.1.4.11]
  PLCB2 (109383976): LOW QUALITY PROTEIN: 1-phosphatidylinositol 4,5-bisphosphate phosphodiesterase beta-2 [K05858; EC 3.1.4.11]
  PLCB3 (109384329): 1-phosphatidylinositol 4,5-bisphosphate phosphodiesterase beta-3 isoform X1 [K05858; EC 3.1.4.11]
  CREB1 (109388316): cyclic AMP-responsive element-binding protein 1 isoform X1 [K05870]
  RB1 (109387138): retinoblastoma-associated protein [K06618]
  E2F3 (109381623): transcription factor E2F3 isoform X1 [K06620]
  109374675: cyclin-dependent kinase inhibitor 2A [K06621]
  CDKN2C (109390269): cyclin-dependent kinase 4 inhibitor C isoform X1 [K06622]
  CDKN1B (109383166): cyclin-dependent kinase inhibitor 1B [K06624]
  CDKN1A (109395991): cyclin-dependent kinase inhibitor 1 [K06625]
  CCNE2 (109376215): G1/S-specific cyclin-E2 [K06626]
  CCNE1 (109383495): G1/S-specific cyclin-E1 isoform X1 [K06626]
  RAP1B (109381707): ras-related protein Rap-1b isoform X1 [K07836]
  RASD1 (109390349): dexamethasone-induced Ras-related protein 1 isoform X1 [K07843]
  ADCY1 (109373011): adenylate cyclase type 1 [K08041; EC 4.6.1.1]
  ADCY2 (109375976): adenylate cyclase type 2 [K08042; EC 4.6.1.1]
  ADCY3 (109385186): adenylate cyclase type 3 isoform X1 [K08043; EC 4.6.1.1]
  ADCY4 (109393593): adenylate cyclase type 4 [K08044; EC 4.6.1.1]
  ADCY5 (109387200): adenylate cyclase type 5 [K08045; EC 4.6.1.1]
  ADCY6 (109393238): adenylate cyclase type 6 isoform X1 [K08046; EC 4.6.1.1]
  ADCY7 (109383261): adenylate cyclase type 7 isoform X1 [K08047; EC 4.6.1.1]
  ADCY8 (109372359): adenylate cyclase type 8 [K08048; EC 4.6.1.1]
  ADCY9 (109392133): adenylate cyclase type 9 [K08049; EC 4.6.1.1]
  NR5A1 (109391325): steroidogenic factor 1 isoform X1 [K08560]
  CREB5 (109381368): cyclic AMP-responsive element-binding protein 5 isoform X1 [K09047]
  CREB3L4 (109373471): cyclic AMP-responsive element-binding protein 3-like protein 4 isoform X1 [K09048]
  CREB3L2 (109388532): cyclic AMP-responsive element-binding protein 3-like protein 2 isoform X1 [K09048]
  CREB3L3 (109388636): cyclic AMP-responsive element-binding protein 3-like protein 3 isoform X1 [K09048]
  CREB3L1 (109390233): cyclic AMP-responsive element-binding protein 3-like protein 1 isoform X1 [K09048]
  CREB3 (109393756): cyclic AMP-responsive element-binding protein 3 [K09048]
  ATF6B (109373089): cyclic AMP-dependent transcription factor ATF-6 beta isoform X1 [K09049]
  AHR (109386991): aryl hydrocarbon receptor [K09093]
  ARNT (109372278): aryl hydrocarbon receptor nuclear translocator isoform X1 [K09097]
  KMT2A (109385301): histone-lysine N-methyltransferase 2A isoform X1 [K09186; EC 2.1.1.354]
  KMT2D (109393224): histone-lysine N-methyltransferase 2D [K09187; EC 2.1.1.354]
  PBX1 (109392313): pre-B-cell leukemia transcription factor 1 isoform X1 [K09355]
  E2F2 (109386699): transcription factor E2F2 isoform X1 [K09389]
  AGT (109395080): angiotensinogen [K09821]
  USP8 (109394587): ubiquitin carboxyl-terminal hydrolase 8 isoform X1 [K11839; EC 3.4.19.12]
  LDLR (109391592): low-density lipoprotein receptor [K12473]
  PDE11A (109388921): dual 3',5'-cyclic-AMP and -GMP phosphodiesterase 11A [K13298; EC 3.1.4.17, 3.1.4.35]
  SCARB1 (109386032): scavenger receptor class B member 1 [K13885]
  NCEH1 (109371670): neutral cholesterol ester hydrolase 1 [K14349; EC 3.1.1.-]
  RBBP5 (109386502): COMPASS component SWD1 [K14961]
  WDR5 (109381213): COMPASS component SWD3 [K14963]
  WDR5B (109388223): COMPASS component SWD3 [K14963]
  ASH2L (109393580): Set1/Ash2 histone methyltransferase complex subunit ASH2 [K14964]
  MEN1 (109384103): menin isoform X1 [K14970]
  ORAI1 (109386109): calcium release-activated calcium channel protein 1 isoform X1 [K16056]
  STAR (109393581): steroidogenic acute regulatory protein, mitochondrial [K16931]
  E2F1 (109377242): transcription factor E2F1 [K17454]
  AIP (109384246): AH receptor-interacting protein isoform X1 [K17767]
  AIPL1 (109391873): aryl-hydrocarbon-interacting protein-like 1 isoform X1 [K17767]
  PDE8A (109381475): high affinity cAMP-specific and IBMX-insensitive 3',5'-cyclic phosphodiesterase 8A [K18437; EC 3.1.4.53]
  PDE8B (109381912): high affinity cAMP-specific and IBMX-insensitive 3',5'-cyclic phosphodiesterase 8B isoform X1 [K18437; EC 3.1.4.53]
  MRAP (109393511): melanocortin-2 receptor accessory protein [K22398]
  ARMC5 (109377466): armadillo repeat-containing protein 5 [K22499]

This pathway is Cushing syndrome - Hipposideros armiger (great roundleaf bat).
KEGG pathway hai04934
Class: Human Diseases > Endocrine and metabolic disease
